S-adenosylmethioninamine biosynthesis in Cladophialophora carrionii

Class: Amine and polyamine biosynthesis. Proteins placed by automatic annotation (unreviewed entries).

Other members. Genes: spe2 (CLCR_10066, A0A1C1CVX8)
